MapMan bin: Multi-process regulation > Programmed Cell Death (PCD) system > BON-interacting PCD co-suppressor (BAP)
Species: Populus trichocarpa
Database: MapMan bin assignment (PLAZA 5.0)
Identifier: 27.2.6
Parent bin: Multi-process regulation > Programmed Cell Death (PCD) system

Genes assigned to this bin (3):
- LOC7496940 (BON1-associated protein 2)
- LOC7494050 (BON1-associated protein 2)
- LOC7495239 (BON1-associated protein 2)
